Pinene, camphor and geraniol degradation - Pseudomonas kribbensis
KEGG pathway pke00907
Organism: Pseudomonas kribbensis (Prokaryotes > Bacteria > other Gammaproteobacteria > Pseudomonas)
Projected from a reference pathway through KEGG orthologs, so not all of it need apply to this organism.
Only part of this genome's gene assignments is listed here.
Class: Metabolism > Metabolism of terpenoids and polyketides

[Reactions]
* Geraniol => Geranial. Geraniol + NADP+ <=> Geranial + NADPH + H+ (R03581, EC 1.1.1.183). Catalysed by alcohol/geraniol dehydrogenase (NADP+): DLD99_12510.
* Geranoyl-CoA => 3-(4-Methylpent-3-en-1-yl)pent-2-enedioyl-CoA. ATP + Geranoyl-CoA + HCO3- <=> ADP + Orthophosphate + 3-(4-Methylpent-3-en-1-yl)pent-2-enedioyl-CoA (R03494, EC 6.4.1.5). Catalysed by geranyl-CoA carboxylase alpha subunit: DLD99_19845; geranyl-CoA carboxylase beta subunit: DLD99_19830.
* 3-(4-Methylpent-3-en-1-yl)pent-2-enedioyl-CoA => 3-Hydroxy-3-(4-methylpent-3-en-1-yl)glutaryl-CoA. 3-Hydroxy-3-(4-methylpent-3-en-1-yl)glutaryl-CoA <=> 3-(4-Methylpent-3-en-1-yl)pent-2-enedioyl-CoA + H2O (R03493, EC 4.2.1.57). Catalysed by isohexenylglutaconyl-CoA hydratase: DLD99_19840.
* 3-Hydroxy-3-(4-methylpent-3-en-1-yl)glutaryl-CoA => 7-Methyl-3-oxo-6-octenoyl-CoA. 3-Hydroxy-3-(4-methylpent-3-en-1-yl)glutaryl-CoA <=> 7-Methyl-3-oxo-6-octenoyl-CoA + Acetate (R08090, EC 4.1.3.4). Catalysed by hydroxymethylglutaryl-CoA lyase: DLD99_07320, DLD99_18265.
* 7-Methyl-3-oxo-6-octenoyl-CoA => 5-Methylhex-4-enoyl-CoA. 7-Methyl-3-oxo-6-octenoyl-CoA + CoA <=> 5-Methylhex-4-enoyl-CoA + Acetyl-CoA (R08091, EC 2.3.1.16). Catalysed by acetyl-CoA acyltransferase: DLD99_14605, DLD99_14775, fadA (DLD99_19370), DLD99_20530.
* (2E)-5-Methylhexa-2,4-dienoyl-CoA => 3-Hydroxy-5-methylhex-4-enoyl-CoA. (2E)-5-Methylhexa-2,4-dienoyl-CoA + H2O <=> 3-Hydroxy-5-methylhex-4-enoyl-CoA (R08093, EC 4.2.1.17). Catalysed by enoyl-CoA hydratase: DLD99_15025; 3-hydroxyacyl-CoA dehydrogenase / enoyl-CoA hydratase / 3-hydroxybutyryl-CoA epimerase: DLD99_09535; 3-hydroxyacyl-CoA dehydrogenase / enoyl-CoA hydratase / 3-hydroxybutyryl-CoA epimerase / enoyl-CoA isomerase: fadB (DLD99_19375).
* 3-Hydroxy-5-methylhex-4-enoyl-CoA => 5-Methyl-3-oxo-4-hexenoyl-CoA. 3-Hydroxy-5-methylhex-4-enoyl-CoA + NAD+ <=> 5-Methyl-3-oxo-4-hexenoyl-CoA + NADH + H+ (R08094, EC 1.1.1.35). Catalysed by 3-hydroxyacyl-CoA dehydrogenase / enoyl-CoA hydratase / 3-hydroxybutyryl-CoA epimerase: DLD99_09535; 3-hydroxyacyl-CoA dehydrogenase / enoyl-CoA hydratase / 3-hydroxybutyryl-CoA epimerase / enoyl-CoA isomerase: fadB.
* 5-Methyl-3-oxo-4-hexenoyl-CoA => 3-Methylcrotonyl-CoA. 5-Methyl-3-oxo-4-hexenoyl-CoA + CoA <=> 3-Methylcrotonyl-CoA + Acetyl-CoA (R08095, EC 2.3.1.16). Catalysed by acetyl-CoA acyltransferase: DLD99_14605, DLD99_14775, fadA, DLD99_20530.
* cis-2-Methyl-5-isopropylhexa-2,5-dienoyl-CoA => 3-Hydroxy-2,6-dimethyl-5-methylene-heptanoyl-CoA. cis-2-Methyl-5-isopropylhexa-2,5-dienoyl-CoA + H2O <=> 3-Hydroxy-2,6-dimethyl-5-methylene-heptanoyl-CoA (R06411, EC 4.2.1.17). Catalysed by enoyl-CoA hydratase: DLD99_15025; 3-hydroxyacyl-CoA dehydrogenase / enoyl-CoA hydratase / 3-hydroxybutyryl-CoA epimerase: DLD99_09535; 3-hydroxyacyl-CoA dehydrogenase / enoyl-CoA hydratase / 3-hydroxybutyryl-CoA epimerase / enoyl-CoA isomerase: fadB.
* trans-2-Methyl-5-isopropylhexa-2,5-dienoyl-CoA => 3-Hydroxy-2,6-dimethyl-5-methylene-heptanoyl-CoA. trans-2-Methyl-5-isopropylhexa-2,5-dienoyl-CoA + H2O <=> 3-Hydroxy-2,6-dimethyl-5-methylene-heptanoyl-CoA (R06412, EC 4.2.1.17). Catalysed by enoyl-CoA hydratase: DLD99_15025; 3-hydroxyacyl-CoA dehydrogenase / enoyl-CoA hydratase / 3-hydroxybutyryl-CoA epimerase: DLD99_09535; 3-hydroxyacyl-CoA dehydrogenase / enoyl-CoA hydratase / 3-hydroxybutyryl-CoA epimerase / enoyl-CoA isomerase: fadB.
* Nerol => cis-Citral. Nerol + NADP+ <=> cis-Citral + NADPH + H+ (R08083, EC 1.1.1.183). Catalysed by alcohol/geraniol dehydrogenase (NADP+): DLD99_12510.
* Links (R)-(+)-Citronellal and Citronellate. (R)-(+)-Citronellal + NAD+ + H2O <=> Citronellate + NADH + H+ (R08087, EC 1.2.1.-). Catalysed by citronellol/citronellal dehydrogenase: DLD99_19825.
* Links (S)-(-)-Citronellal and Citronellate. (S)-(-)-Citronellal + NAD+ + H2O <=> Citronellate + NADH + H+ (R08096, EC 1.2.1.-). Catalysed by citronellol/citronellal dehydrogenase: DLD99_19825.
* Links beta-Citronellol and (R)-(+)-Citronellal. beta-Citronellol + NAD+ <=> (R)-(+)-Citronellal + NADH + H+ (R10125, EC 1.1.1.-). Catalysed by citronellol/citronellal dehydrogenase: DLD99_19825.
* Links (-)-Citronellol and (S)-(-)-Citronellal. (-)-Citronellol + NAD+ <=> (S)-(-)-Citronellal + NADH + H+ (R10126, EC 1.1.1.-). Catalysed by citronellol/citronellal dehydrogenase: DLD99_19825.
